phaeogem Ectocarpus subulatus: chitin degradation II (Vibrio)
Organism: Ectocarpus subulatus
3 reactions and 6 genes.

1. chitinase (3.2.1.14-RXN)
   chitin + H2O -> 2 a chitodextrin  (cytosol)
   Genes: (EsuBft117_11) or (EsuBft510_12) or (EsuBft772_6) or (EsuBft298_10)

2. chitotriose β-N-acetylglucosaminidase (RXN-12626)
   N,N',N''-triacetylchitotriose + H2O -> N,N'-diacetylchitobiose + N-Acetyl-D-glucosamine  (cytosol)
   Genes: (EsuBft627_10) or (EsuBft627_11)

3. N,N'-diacetylchitobiose β-N-acetylglucosaminidase (RXN-12625)
   N,N'-diacetylchitobiose + H2O -> 2 N-Acetyl-D-glucosamine  (cytosol)
   Genes: (EsuBft627_10) or (EsuBft627_11)